Pathway: Glutathione metabolism - Corynebacterium rouxii
KEGG pathway crf00480
Organism: Corynebacterium rouxii (Prokaryotes > Bacteria > Actinomycetota > Corynebacterium)
The steps and any description are KEGG's general ones. This genome's genes are matched to them by orthology.
Only part of this genome's gene assignments is listed here.
Class: Metabolism > Metabolism of other amino acids

Reactions:
  L-Glutamate => gamma-L-Glutamyl-L-cysteine. ATP + L-Glutamate + L-Cysteine <=> ADP + Orthophosphate + gamma-L-Glutamyl-L-cysteine (R00894, EC 6.3.2.2). Catalysed by glutamate---cysteine ligase / carboxylate-amine ligase: FRC0190_02077.
  Glutathione => Glutathione disulfide. Hydrogen peroxide + 2 Glutathione <=> Glutathione disulfide + 2 H2O (R00274, EC 1.11.1.9). Catalysed by glutathione peroxidase: FRC0190_01977.
  Cys-Gly => Glycine + L-Cysteine. Cys-Gly + H2O <=> L-Cysteine + Glycine (R00899, EC 3.4.11.1, 3.4.11.2). Catalysed by leucyl aminopeptidase: FRC0190_01661; aminopeptidase N: FRC0190_01825.
  R-S-Cysteinylglycine => S-Substituted L-cysteine + Glycine. R-S-Cysteinylglycine + H2O <=> S-Substituted L-cysteine + Glycine (R04951, EC 3.4.11.1, 3.4.11.2). Catalysed by leucyl aminopeptidase: FRC0190_01661; aminopeptidase N: FRC0190_01825.
  NADP+ => NADPH. Isocitrate + NADP+ <=> 2-Oxoglutarate + CO2 + NADPH + H+ (R00267, EC 1.1.1.42). Catalysed by isocitrate dehydrogenase: FRC0190_00639.
  NADP+ => NADPH. 6-Phospho-D-gluconate + NADP+ <=> D-Ribulose 5-phosphate + CO2 + NADPH + H+ (R01528, EC 1.1.1.44). Catalysed by 6-phosphogluconate dehydrogenase: FRC0190_01190.
  NADP+ => NADPH. beta-D-Glucose 6-phosphate + NADP+ <=> D-Glucono-1,5-lactone 6-phosphate + NADPH + H+ (R02736, EC 1.1.1.363, 1.1.1.49). Catalysed by glucose-6-phosphate 1-dehydrogenase: FRC0190_01339.
